Araha.21372s0001 targets
Arabidopsis halleri, PlantRegMap

Method: promoter scan with the factor's binding motif, no further support

Genes with the motif in their promoter (180):
Araha.0034s0003, Araha.0086s0002, Araha.0105s0003, Araha.0364s0001, Araha.0367s0002, Araha.0443s0009, Araha.0620s0008, Araha.0625s0003, Araha.0650s0024, Araha.0687s0011, Araha.0689s0001, Araha.0746s0002, Araha.10220s0006, Araha.10518s0004, Araha.10590s0007, Araha.10759s0001, Araha.1084s0020, Araha.10868s0004, Araha.1118s0002, Araha.11223s0001, Araha.11546s0002, Araha.1155s0002, Araha.12053s0014, Araha.12445s0006, Araha.12445s0007,
Araha.12447s0001, Araha.12450s0006, Araha.1252s0002, Araha.1252s0003, Araha.12605s0010, Araha.12619s0011, Araha.12789s0001, Araha.12970s0006, Araha.1298s0009, Araha.13126s0004, Araha.13126s0005, Araha.1329s0009, Araha.13512s0001, Araha.13516s0012, Araha.13660s0016, Araha.13847s0001, Araha.14019s0001, Araha.14107s0001, Araha.1421s0016, Araha.14376s0006, Araha.14656s0005, Araha.14705s0001, Araha.1474s0011, Araha.14972s0003, Araha.1505s0003,
Araha.1541s0003, Araha.1545s0002, Araha.15606s0002, Araha.15691s0004, Araha.15726s0002, Araha.15996s0001, Araha.1612s0006, Araha.1615s0020, Araha.16828s0001, Araha.17055s0001, Araha.17356s0002, Araha.1744s0004, Araha.1744s0009, Araha.1744s0015, Araha.17613s0007, Araha.17613s0008, Araha.1782s0002, Araha.1786s0006, Araha.1806s0005, Araha.18276s0002, Araha.18846s0002, Araha.19199s0002, Araha.19218s0004, Araha.19287s0001, Araha.19380s0002,
Araha.1971s0013, Araha.19829s0003, Araha.1985s0001, Araha.19926s0010, Araha.20468s0012, Araha.2124s0003, Araha.21679s0009, Araha.21679s0010, Araha.2190s0003, Araha.2214s0021, Araha.2280s0006, Araha.23274s0001, Araha.23752s0003, Araha.24198s0001, Araha.24206s0002, Araha.24726s0001, Araha.24867s0012, Araha.2499s0007, Araha.25255s0001, Araha.26432s0001, Araha.2668s0005, Araha.26953s0001, Araha.2699s0008, Araha.27116s0002, Araha.2717s0007,
Araha.27285s0002, Araha.27825s0005, Araha.27964s0003, Araha.27996s0005, Araha.2933s0006, Araha.30054s0001, Araha.3012s0004, Araha.30351s0004, Araha.30503s0001, Araha.3093s0005, Araha.31350s0004, Araha.31732s0001, Araha.3179s0014, Araha.32683s0002, Araha.3284s0032, Araha.3284s0033, Araha.3353s0006, Araha.3367s0001, Araha.3403s0045, Araha.3455s0009, Araha.3455s0010, Araha.36297s0006, Araha.3644s0005, Araha.36947s0001, Araha.3878s0002,
Araha.3974s0019, Araha.4221s0004, Araha.4299s0002, Araha.43573s0001, Araha.4378s0009, Araha.43843s0003, Araha.4575s0004, Araha.4581s0001, Araha.4629s0007, Araha.46505s0001, Araha.48111s0001, Araha.49410s0001, Araha.49879s0011, Araha.5052s0007, Araha.5052s0008, Araha.5052s0032, Araha.50979s0001, Araha.53434s0001, Araha.56668s0004, Araha.57496s0002, Araha.57496s0003, Araha.57891s0001, Araha.5970s0003, Araha.5970s0009, Araha.60079s0002,
Araha.6022s0008, Araha.6052s0013, Araha.60968s0001, Araha.6098s0004, Araha.6174s0029, Araha.6334s0003, Araha.6790s0003, Araha.67943s0001, Araha.6808s0006, Araha.69836s0001, Araha.70919s0001, Araha.7154s0006, Araha.7206s0001, Araha.7305s0003, Araha.7363s0006, Araha.7406s0026, Araha.7720s0003, Araha.7743s0013, Araha.7834s0005, Araha.7961s0005, Araha.7988s0002, Araha.8092s0023, Araha.8703s0005, Araha.8802s0001, Araha.8888s0006,
Araha.9118s0013, Araha.9302s0001, Araha.9547s0003, Araha.9776s0004, Araha.9776s0005
